Organism: Candidatus Arcticimaribacter forsetii, genome GCF_910589745.1 (Bacteroidota); 9 of 12 orthologous groups of one pathway present.

- MetL1, Aspartate kinase (COG0527; EC 2.7.2.4): NG655_RS02195 (WP_252157718.1, 418 aa), NG655_RS04775 (WP_252158201.1, 814 aa)
  L-aspartate + ATP = 4-phospho-L-aspartate + ADP
- Asd, Aspartate-semialdehyde dehydrogenase (COG0136; EC 1.2.1.11): NG655_RS01175 (WP_252157519.1, 329 aa)
  L-aspartate 4-semialdehyde + phosphate + NADP(+) = 4-phospho-L-aspartate + NADPH + H(+)
- DapA, 4-hydroxy-tetrahydrodipicolinate synthase (COG0329; EC 4.3.3.7): NG655_RS04485 (WP_252158145.1, 292 aa)
  L-aspartate 4-semialdehyde + pyruvate = (2S,4S)-4-hydroxy-2,3,4,5-tetrahydrodipicolinate + H2O + H(+)
- DapB, 4-hydroxy-tetrahydrodipicolinate reductase (COG0289; EC 1.17.1.8): NG655_RS07065 (WP_252158621.1, 234 aa)
  (1) (S)-2,3,4,5-tetrahydrodipicolinate + NAD(+) + H2O = (2S,4S)-4-hydroxy-2,3,4,5-tetrahydrodipicolinate + NADH + H(+). (2) (S)-2,3,4,5-tetrahydrodipicolinate + NADP(+) + H2O = (2S,4S)-4-hydroxy-2,3,4,5-tetrahydrodipicolinate + NADPH + H(+)
- DapD, Tetrahydrodipicolinate N-succinyltransferase (COG2171; EC 2.3.1.117): NG655_RS07245 (WP_252158656.1, 268 aa)
  (S)-2,3,4,5-tetrahydrodipicolinate + succinyl-CoA + H2O = (S)-2-succinylamino-6-oxoheptanedioate + CoA
- AbgB, N-acetyldiaminopimelate deacetylase (COG1473; EC 3.5.1.47): NG655_RS03855 (WP_252158029.1, 476 aa), NG655_RS05290 (WP_252159090.1, 412 aa)
  N-acetyl-(2S,6S)-2,6-diaminopimelate + H2O = (2S,6S)-2,6-diaminopimelate + acetate
- DapF, Diaminopimelate epimerase (COG0253; EC 5.1.1.7): NG655_RS04425 (WP_252158134.1, 259 aa)
  (2S,6S)-2,6-diaminopimelate = meso-2,6-diaminopimelate
- LysA, Diaminopimelate decarboxylase (COG0019; EC 4.1.1.20): NG655_RS07300 (WP_252158667.1, 405 aa)
  meso-2,6-diaminopimelate + H(+) = L-lysine + CO2
- LysX, LysW-2-aminoadipate ligase (COG0189; EC 6.3.2.43): NG655_RS08200 (WP_252158835.1, 457 aa)
  [amino-group carrier protein]-C-terminal-L-glutamate + L-2-aminoadipate + ATP = [amino-group carrier protein]-C-terminal-N-(1,4-dicarboxybutan-1-yl)-L-glutamine + ADP + phosphate + H(+)
Not found in this genome: ARO8 (COG1167), Lys2b (COG3320), Saccharopine reductase (COG1748)

Pathway or system: Lysine biosynthesis.
